Organism: Callithrix jacchus

Ligands in cell-cell communication lists:
LRIG2: listed by ConnectomeDB2025; inferred from the human pair; PMID 30015847
PDGFB: listed by ConnectomeDB2025; inferred from the human pair; PMID 11903042
PDGFC: listed by ConnectomeDB2025; inferred from the human pair; PMID 19795151
PDGFD: listed by ConnectomeDB2025; inferred from the human pair; PMID 14514732
VEGFA: listed by ConnectomeDB2025; inferred from the human pair; PMID 29180757

Receptor: PDGFRB